Organism: Maribacter spongiicola. Proteins placed by automatic annotation (unreviewed entries).

Sub-pathway: L-histidine from 5-phospho-alpha-D-ribose 1-diphosphate
Step 1 of 9: ATP phosphoribosyltransferase (EC 2.4.2.17). Genes: hisG (CLV90_2223, A0A4R7K636)
  1-(5-phospho-beta-D-ribosyl)-ATP + diphosphate = 5-phospho-alpha-D-ribose 1-diphosphate + ATP [RHEA:18473]
Step 3 of 9: phosphoribosyl-AMP cyclohydrolase (EC 3.5.4.19); phosphoribosyl-ATP diphosphatase (EC 3.6.1.31). Genes: hisI (CLV90_2232, A0A4V3ERA5)
  1-(5-phospho-beta-D-ribosyl)-5'-AMP + H2O = 1-(5-phospho-beta-D-ribosyl)-5-[(5-phospho-beta-D-ribosylamino)methylideneamino]imidazole-4-carboxamide [RHEA:20049]
  1-(5-phospho-beta-D-ribosyl)-ATP + H2O = 1-(5-phospho-beta-D-ribosyl)-5'-AMP + diphosphate + H(+) [RHEA:22828]
Step 4 of 9: 1-(5-phosphoribosyl)-5-[(5-phosphoribosylamino)methylideneamino]imidazole-4-carboxamide isomerase (EC 5.3.1.16). Genes: hisA (CLV90_2229, A0A4R7K3C0)
  1-(5-phospho-beta-D-ribosyl)-5-[(5-phospho-beta-D-ribosylamino)methylideneamino]imidazole-4-carboxamide = 5-[(5-phospho-1-deoxy-D-ribulos-1-ylimino)methylamino]-1-(5-phospho-beta-D-ribosyl)imidazole-4-carboxamide [RHEA:15469]
Step 5 of 9: imidazole glycerol-phosphate synthase (EC 4.3.2.10). Genes: hisF (CLV90_2231, A0A4R7K4S2)
  5-[(5-phospho-1-deoxy-D-ribulos-1-ylimino)methylamino]-1-(5-phospho-beta-D-ribosyl)imidazole-4-carboxamide + L-glutamine = D-erythro-1-(imidazol-4-yl)glycerol 3-phosphate + 5-amino-1-(5-phospho-beta-D-ribosyl)imidazole-4-carboxamide + L-glutamate + H(+) [RHEA:24793]
Step 5 of 9: imidazole glycerol-phosphate synthase (EC 4.3.2.10); glutaminase (EC 3.5.1.2). Genes: hisH (CLV90_2227, A0A4R7K514)
  5-[(5-phospho-1-deoxy-D-ribulos-1-ylimino)methylamino]-1-(5-phospho-beta-D-ribosyl)imidazole-4-carboxamide + L-glutamine = D-erythro-1-(imidazol-4-yl)glycerol 3-phosphate + 5-amino-1-(5-phospho-beta-D-ribosyl)imidazole-4-carboxamide + L-glutamate + H(+) [RHEA:24793]
  L-glutamine + H2O = L-glutamate + NH4(+) [RHEA:15889]
Step 6 of 9: imidazoleglycerol-phosphate dehydratase (EC 4.2.1.19); histidinol-phosphatase (EC 3.1.3.15). Genes: hisB (CLV90_2226, A0A4R7K2Q6)
  D-erythro-1-(imidazol-4-yl)glycerol 3-phosphate = 3-(imidazol-4-yl)-2-oxopropyl phosphate + H2O [RHEA:11040]
  L-histidinol phosphate + H2O = L-histidinol + phosphate [RHEA:14465]
Step 7 of 9: histidinol-phosphate transaminase (EC 2.6.1.9). Genes: hisC (CLV90_2225, A0A4R7K2Q5)
  L-histidinol phosphate + 2-oxoglutarate = 3-(imidazol-4-yl)-2-oxopropyl phosphate + L-glutamate [RHEA:23744]
Step 9 of 9: histidinol dehydrogenase (EC 1.1.1.23). Genes: hisD (CLV90_2224, A0A4R7K2Q7)
  L-histidinol + 2 NAD(+) + H2O = L-histidine + 2 NADH + 3 H(+) [RHEA:20641]

Pathway: L-histidine biosynthesis (amino-acid biosynthesis) in Maribacter spongiicola.
